Organism: Bos taurus

Inferred computationally, by protein orthology, from the curated human pathway; names of forms and residue numbers follow that pathway's proteins.

Steps:

Reaction 1: Noradrenaline clearance from the synaptic cleft
Equation: NAd [extracellular region] -> NAd [cytosol]
Catalysed by: SLC22A1,SLC22A2 [plasma membrane], neurotransmitter transmembrane transporter activity
Where:
  NAd = (R)-noradrenaline(1+)
  SLC22A1,SLC22A2 = any of SLC22A2, SLC22A1
References, PMID: 9260930

Participating genes (sub-pathways included) (8): ALDH2, COMT, MAOA, SLC22A1, SLC22A2, SLC6A3, SLC6A4, TOMT

Name of the pathway: Neurotransmitter clearance
Reactome R-BTA-112311

Part of: Transmission across Chemical Synapses
Child pathways:
- Clearance of seratonin
- Clearance of dopamine